Exopolysaccharide biosynthesis - Vibrio mimicus
KEGG pathway vmi00543
Organism: Vibrio mimicus (Prokaryotes > Bacteria > other Gammaproteobacteria > Vibrio)
The steps and any description are KEGG's general ones. This genome's genes are matched to them by orthology.
Class: Metabolism > Glycan biosynthesis and metabolism

Extracellular polysaccharides or exopolysaccharides (EPS) are diverse macromolecules synthesized by microorganisms and secreted into the surrounding environment. Major parts of biofilms for bacterial communities are formed by exopolysaccharides, such as colonic acid, alginate, Psl polysaccharide, poly-N-acetyl-glucosamine and vibrio polysaccharide. Other examples of EPSs include amylovoran and stewartan in plant-pathogenic bacteria, as well as industrially used xanthan.

## Genes
- AL543_13815: undecaprenyl-phosphate glucose phosphotransferase [K03606; EC 2.7.8.31]
- AL543_10355: UDP-N-acetylglucosamine--undecaprenyl-phosphate N-acetylglucosaminephosphotransferase [K02851; EC 2.7.8.33, 2.7.8.35]
- AL543_03320: glycosyltransferase family 2 protein [K11936; EC 2.4.1.-]
- AL543_13750: glycosyl transferase family 1 [K20921]
- AL543_13775: glycosyltransferase family 1 protein [K20922]
- AL543_13785: glycosyltransferase [K25886]
- AL543_08095: serine O-acetyltransferase [K00640; EC 2.3.1.30]
- AL543_13765: serine acetyltransferase [K00640; EC 2.3.1.30]
